Organism: Rhizobium oryziradicis. Proteins placed by automatic annotation (unreviewed entries).

Other members. Genes: BJF95_02495 (A0A1Q8ZVT9)

Pathway: nitrate reduction (assimilation) (nitrogen metabolism) in Rhizobium oryziradicis.
